Organism: Canis lupus familiaris
Source: Rat Genome Database Pathway Ontology annotations
Evidence codes: ISO sequence orthology

Genes annotated directly (18):
- CPSF1 (cleavage and polyadenylation specific factor 1): ISO PMID:21957020
- CSTF2T (cleavage stimulation factor subunit 2 tau variant): ISO PMID:21957020
- CSTF2 (cleavage stimulation factor subunit 2): ISO PMID:21957020
- CSTF1 (cleavage stimulation factor subunit 1): ISO PMID:21957020
- CPSF2 (cleavage and polyadenylation specific factor 2): ISO PMID:21957020
- PCF11 (PCF11 cleavage and polyadenylation factor subunit): ISO PMID:21957020
- CPSF7 (cleavage and polyadenylation specific factor 7): ISO PMID:21957020
- CPSF6 (cleavage and polyadenylation specific factor 6): ISO PMID:21957020
- CLP1 (cleavage factor polyribonucleotide kinase subunit 1): ISO PMID:21957020
- CPSF4 (cleavage and polyadenylation specific factor 4): ISO PMID:21957020
- CSTF3 (cleavage stimulation factor subunit 3): ISO PMID:21957020
- CPSF3 (cleavage and polyadenylation specific factor 3): ISO PMID:21957020
- XRN2 (5'-3' exoribonuclease 2): ISO PMID:21957020
- WDR33 (WD repeat domain 33): ISO PMID:21957020
- DXO (decapping exoribonuclease): ISO PMID:21957020
- NUDT21 (nudix hydrolase 21): ISO PMID:21957020
- SYMPK (symplekin scaffold protein): ISO PMID:21957020
- FIP1L1 (factor interacting with PAPOLA and CPSF1): ISO PMID:21957020

Pathway: RNA polymerase II transcription termination pathway
Termination of transcription is important for partitioning the genome and maintaining adequate expression of neighboring genes.
Identifier: PW:0001332
Parent terms: part of RNA polymerase II transcription pathway
